One subsystem of EMBL GEMs Mycobacterium mantenii DSM 45255, a genome-scale metabolic model of Mycobacterium mantenii DSM 45255: 91 reactions and 21 genes.
The model file names no subsystems; reactions are grouped by the subsystem or pathway that their identifiers have in BiGG, VMH, KEGG or MetaCyc, so a group may be only a fragment of its pathway.

- 1,2-Diacyl-sn-glycerol (ditetradecanoyl, n-C14:0) + ATP → ADP + H+ + 1,2-ditetradecanoyl-sn-glycerol 3-phosphate in the cytosol. Diacylglycerol kinase (n-C14:0), encoded by WP_083096174.1.
- CTP + H+ + 1,2-ditetradecanoyl-sn-glycerol 3-phosphate → CDP-1,2-ditetradecanoylglycerol + Diphosphate in the cytosol. CDP-diacylglycerol synthetase (n-C14:0) (EC 2.7.7.41), encoded by WP_083099387.1.
- CDP-1,2-ditetradecanoylglycerol + Glycerol 3-phosphate → CMP + H+ + Phosphatidylglycerophosphate (ditetradecanoyl, n-C14:0) in the cytosol. Phosphatidylglycerol synthase (n-C14:0), no gene assigned.
- H2O + Phosphatidylglycerophosphate (ditetradecanoyl, n-C14:0) → Phosphatidylglycerol (ditetradecanoyl, n-C14:0) + Phosphate in the cytosol. Phosphatidylglycerol phosphate phosphatase (n-C14:0), no gene assigned.
- 1,2-Diacyl-sn-glycerol (dihexadecanoyl, n-C16:0) + ATP → ADP + H+ + 1,2-dihexadecanoyl-sn-glycerol 3-phosphate in the cytosol. Diacylglycerol kinase (n-C16:0) (EC 2.7.1.107), encoded by WP_083095039.1 or WP_083096174.1.
- CTP + H+ + 1,2-dihexadecanoyl-sn-glycerol 3-phosphate → CDP-1,2-dihexadecanoylglycerol + Diphosphate in the cytosol. CDP-diacylglycerol synthetase (n-C16:0) (EC 2.7.7.41), encoded by WP_083098225.1 or WP_083099387.1.
- CDP-1,2-dihexadecanoylglycerol + Myo-Inositol → CMP + H+ + Phosphatidyl 1D myo inositol in the cytosol. CDPPT160, encoded by WP_083094891.1.
- CDP-1,2-dihexadecanoylglycerol + Glycerol 3-phosphate → CMP + H+ + Phosphatidylglycerophosphate (dihexadecanoyl, n-C16:0) in the cytosol. Phosphatidylglycerol synthase (n-C16:0) (EC 2.7.8.5), encoded by WP_083096435.1 or WP_083096512.1.
- CDP-1,2-dihexadecanoylglycerol + L-Serine → CMP + H+ + Phosphatidylserine (dihexadecanoyl, n-C16:0) in the cytosol. Phosphatidylserine syntase (n-C16:0) (EC 2.7.8.8), encoded by WP_083094980.1.
- H+ + Phosphatidylserine (dihexadecanoyl, n-C16:0) → CO2 + Phosphatidylethanolamine (dihexadecanoyl, n-C16:0) in the cytosol. Phosphatidylserine decarboxylase (n-C16:0) (EC 4.1.1.65), encoded by WP_083095075.1.
- 1,2-Diacyl-sn-glycerol (dihexadec-9-enoyl, n-C16:1) + ATP → ADP + H+ + 1,2-dihexadec-9-enoyl-sn-glycerol 3-phosphate in the cytosol. Diacylglycerol kinase (n-C16:1), encoded by WP_083096174.1.
- CTP + H+ + 1,2-dihexadec-9-enoyl-sn-glycerol 3-phosphate → CDP-1,2-dihexadec-9-enoylglycerol + Diphosphate in the cytosol. CDP-diacylglycerol synthetase (n-C16:1) (EC 2.7.7.41), encoded by WP_083099387.1.
- CDP-1,2-dihexadec-9-enoylglycerol + Glycerol 3-phosphate → CMP + H+ + Phosphatidylglycerophosphate (dihexadec-9-enoyl, n-C16:1) in the cytosol. Phosphatidylglycerol synthase (n-C16:1) (EC 2.7.8.5), no gene assigned.
- H2O + Phosphatidylglycerophosphate (dihexadec-9-enoyl, n-C16:1) → Phosphatidylglycerol (dihexadec-9-enoyl, n-C16:1) + Phosphate in the cytosol. Phosphatidylglycerol phosphate phosphatase (n-C16:1) (EC 3.1.3.27), no gene assigned.
- 1,2-Diacyl-sn-glycerol (dioctadecanoyl, n-C18:0) + ATP → ADP + H+ + 1,2-dioctadecanoyl-sn-glycerol 3-phosphate in the cytosol. Diacylglycerol kinase (n-C18:0), encoded by WP_083096174.1.
- CTP + H+ + 1,2-dioctadecanoyl-sn-glycerol 3-phosphate → CDP-1,2-dioctadecanoylglycerol + Diphosphate in the cytosol. CDP-diacylglycerol synthetase (n-C18:0) (EC 2.7.7.41), encoded by WP_083099387.1.
- CDP-1,2-dioctadecanoylglycerol + L-Serine → CMP + H+ + Phosphatidylserine (dioctadecanoyl, n-C18:0) in the cytosol. Phosphatidylserine syntase (n-C18:0) (EC 2.7.8.8), encoded by WP_083094980.1.
- H+ + Phosphatidylserine (dioctadecanoyl, n-C18:0) → CO2 + Phosphatidylethanolamine (dioctadecanoyl, n-C18:0) in the cytosol. Phosphatidylserine decarboxylase (n-C18:0) (EC 4.1.1.65), encoded by WP_083095075.1.
- 2-dodecanoyl-sn-glycerol 3-phosphate + H2O → Dodecanoate (n-C12:0) + Glycerol 3-phosphate + 2 H+ in the cytosol. Lysophospholipase L2 (2-acylglycerophosphotidate, n-C12:0) (EC 3.1.1.5), no gene assigned.
- 2-Acyl-sn-glycero-3-phosphoethanolamine (n-C12:0) + ATP + Dodecanoate (n-C12:0) → AMP + Phosphatidylethanolamine (didodecanoyl, n-C12:0) + Diphosphate in the cytosol. 2-acyl-glycerophospho-ethanolamine acyltransferase (n-C12:0), encoded by WP_083099765.1.
- 2-Acyl-sn-glycero-3-phosphoglycerol (n-C12:0) + ATP + Dodecanoate (n-C12:0) → AMP + Phosphatidylglycerol (didodecanoyl, n-C12:0) + Diphosphate in the cytosol. 2-acyl-glycerophospho-glycerol acyltransferase (n-C12:0), encoded by WP_083099765.1.
- Dodecanoyl-ACP (n-C12:0ACP) + Glycerol 3-phosphate → 1-dodecanoyl-sn-glycerol 3-phosphate + Acyl carrier protein in the cytosol. Glycerol-3-phosphate acyltransferase (C12:0) (EC 2.3.1.15), no gene assigned.
- 1-dodecanoyl-sn-glycerol 3-phosphate + Dodecanoyl-ACP (n-C12:0ACP) → Acyl carrier protein + 1,2-didodecanoyl-sn-glycerol 3-phosphate in the cytosol. 1-tetradecanoyl-sn-glycerol 3-phosphate O-acyltransferase (n-C12:0) (EC 2.3.1.51), encoded by WP_083095081.1.
- CTP + H+ + 1,2-didodecanoyl-sn-glycerol 3-phosphate → CDP-1,2-didodecanoylglycerol + Diphosphate in the cytosol. CDP-diacylglycerol synthetase (n-C12:0) (EC 2.7.7.41), encoded by WP_083099387.1.
- CDP-1,2-didodecanoylglycerol + H2O → CMP + 2 H+ + 1,2-didodecanoyl-sn-glycerol 3-phosphate in the cytosol. CDP-Diacylglycerol pyrophostatase (n-C12:0) (EC 3.6.1.26), no gene assigned.
- H2O + 1,2-didodecanoyl-sn-glycerol 3-phosphate → 1,2-Diacyl-sn-glycerol (didodecanoyl, n-C12:0) + Phosphate in the cytosol. Phosphatidate phosphatase (n-C12:0), no gene assigned.
- 1,2-Diacyl-sn-glycerol (didodecanoyl, n-C12:0) + ATP → ADP + H+ + 1,2-didodecanoyl-sn-glycerol 3-phosphate in the cytosol. Diacylglycerol kinase (n-C12:0), encoded by WP_083096174.1.
- Glycerol 3-phosphate + Myristoyl-ACP (n-C14:0ACP) → 1-tetradecanoyl-sn-glycerol 3-phosphate + Acyl carrier protein in the cytosol. Glycerol-3-phosphate acyltransferase (C14:0) (EC 2.3.1.15), no gene assigned.
- 1-tetradecanoyl-sn-glycerol 3-phosphate + Myristoyl-ACP (n-C14:0ACP) → Acyl carrier protein + 1,2-ditetradecanoyl-sn-glycerol 3-phosphate in the cytosol. 1-tetradecanoyl-sn-glycerol 3-phosphate O-acyltransferase (n-C14:0) (EC 2.3.1.51), encoded by WP_083095081.1.
- Glycerol 3-phosphate + Cis-tetradec-7-enoyl-[acyl-carrier protein] (n-C14:1) → 1-tetradec-7-enoyl-sn-glycerol 3-phosphate + Acyl carrier protein in the cytosol. Glycerol-3-phosphate acyltransferase (C14:1) (EC 2.3.1.15), no gene assigned.
- 1-tetradec-7-enoyl-sn-glycerol 3-phosphate + Cis-tetradec-7-enoyl-[acyl-carrier protein] (n-C14:1) → Acyl carrier protein + 1,2-ditetradec-7-enoyl-sn-glycerol 3-phosphate in the cytosol. 1-tetradec-7-enoyl-sn-glycerol 3-phosphate O-acyltransferase (n-C14:1) (EC 2.3.1.51), encoded by WP_083095081.1.
- H2O + 1,2-ditetradec-7-enoyl-sn-glycerol 3-phosphate → 1,2-Diacyl-sn-glycerol (ditetradec-7-enoyl, n-C14:1) + Phosphate in the cytosol. Phosphatidate phosphatase (n-C14:1), no gene assigned.
- 1,2-Diacyl-sn-glycerol (ditetradec-7-enoyl, n-C14:1) + ATP → ADP + H+ + 1,2-ditetradec-7-enoyl-sn-glycerol 3-phosphate in the cytosol. Diacylglycerol kinase (n-C14:1), encoded by WP_083096174.1.
- Glycerol 3-phosphate + Palmitoyl-ACP (n-C16:0ACP) → 1-hexadecanoyl-sn-glycerol 3-phosphate + Acyl carrier protein in the cytosol. Glycerol-3-phosphate acyltransferase (C16:0) (EC 2.3.1.15), encoded by WP_083094138.1.
- 1-hexadecanoyl-sn-glycerol 3-phosphate + Palmitoyl-ACP (n-C16:0ACP) → Acyl carrier protein + 1,2-dihexadecanoyl-sn-glycerol 3-phosphate in the cytosol. 1-hexadecanoyl-sn-glycerol 3-phosphate O-acyltransferase (n-C16:0) (EC 2.3.1.51), encoded by WP_083094178.1 or WP_083095081.1 or WP_083099772.1.
- Glycerol 3-phosphate + Cis-hexadec-9-enoyl-[acyl-carrier protein] (n-C16:1) → 1-hexadec-9-enoyl-sn-glycerol 3-phosphate + Acyl carrier protein in the cytosol. Glycerol-3-phosphate acyltransferase (C16:1) (EC 2.3.1.15), no gene assigned.
- 1-hexadec-9-enoyl-sn-glycerol 3-phosphate + Cis-hexadec-9-enoyl-[acyl-carrier protein] (n-C16:1) → Acyl carrier protein + 1,2-dihexadec-9-enoyl-sn-glycerol 3-phosphate in the cytosol. 1-hexadec-7-enoyl-sn-glycerol 3-phosphate O-acyltransferase (n-C16:1) (EC 2.3.1.51), encoded by WP_083095081.1.
- Glycerol 3-phosphate + Octadecanoyl-ACP (n-C18:0ACP) → 1-octadecanoyl-sn-glycerol 3-phosphate + Acyl carrier protein in the cytosol. Glycerol-3-phosphate acyltransferase (C18:0) (EC 2.3.1.15), no gene assigned.
- 1-octadecanoyl-sn-glycerol 3-phosphate + Octadecanoyl-ACP (n-C18:0ACP) → Acyl carrier protein + 1,2-dioctadecanoyl-sn-glycerol 3-phosphate in the cytosol. 1-octadecanoyl-sn-glycerol 3-phosphate O-acyltransferase (n-C18:0) (EC 2.3.1.51), encoded by WP_083095081.1.
- Glycerol 3-phosphate + Cis-octadec-11-enoyl-[acyl-carrier protein] (n-C18:1) → 1-octadec-11-enoyl-sn-glycerol 3-phosphate + Acyl carrier protein in the cytosol. Glycerol-3-phosphate acyltransferase (C18:1) (EC 2.3.1.15), no gene assigned.
- 1-octadec-11-enoyl-sn-glycerol 3-phosphate + Cis-octadec-11-enoyl-[acyl-carrier protein] (n-C18:1) → Acyl carrier protein + 1,2-dioctadec-11-enoyl-sn-glycerol 3-phosphate in the cytosol. 1-octadec-7-enoyl-sn-glycerol 3-phosphate O-acyltransferase (n-C18:1) (EC 2.3.1.51), encoded by WP_083095081.1.
- CTP + H+ + 1,2-dioctadec-11-enoyl-sn-glycerol 3-phosphate → CDP-1,2-dioctadec-11-enoylglycerol + Diphosphate in the cytosol. CDP-diacylglycerol synthetase (n-C18:1) (EC 2.7.7.41), encoded by WP_083099387.1.
- CDP-1,2-dioctadec-11-enoylglycerol + H2O → CMP + 2 H+ + 1,2-dioctadec-11-enoyl-sn-glycerol 3-phosphate in the cytosol. CDP-Diacylglycerol pyrophostatase (n-C18:1) (EC 3.6.1.26), no gene assigned.
- H2O + 1,2-dioctadec-11-enoyl-sn-glycerol 3-phosphate → 1,2-Diacyl-sn-glycerol (dioctadec-11-enoyl, n-C18:1) + Phosphate in the cytosol. Phosphatidate phosphatase (n-C18:1), no gene assigned.
- 1,2-Diacyl-sn-glycerol (dioctadec-11-enoyl, n-C18:1) + ATP → ADP + H+ + 1,2-dioctadec-11-enoyl-sn-glycerol 3-phosphate in the cytosol. Diacylglycerol kinase (n-C18:1), encoded by WP_083096174.1.
- Glycerol 3-phosphate + NAD+ ⇌ Dihydroxyacetone phosphate + H+ + NADH in the cytosol. Glycerol-3-phosphate dehydrogenase (NAD) (EC 1.1.1.94), encoded by WP_083093179.1 or WP_083097366.1 or WP_083098780.1 or WP_083099795.1.
- 2-tetradec-7-enoyl-sn-glycerol 3-phosphate + H2O → Glycerol 3-phosphate + 2 H+ + Tetradecenoate (n-C14:1) in the cytosol. Lysophospholipase L2 (2-acylglycerophosphotidate, n-C14:1) (EC 3.1.1.5), no gene assigned.
- 2-Acyl-sn-glycero-3-phosphoethanolamine (n-C14:1) + ATP + Tetradecenoate (n-C14:1) → AMP + Phosphatidylethanolamine (ditetradec-7-enoyl, n-C14:1) + Diphosphate in the cytosol. 2-acyl-glycerophospho-ethanolamine acyltransferase (n-C14:1), encoded by WP_083099765.1.
- 2-Acyl-sn-glycero-3-phosphoglycerol (n-C14:1) + ATP + Tetradecenoate (n-C14:1) → AMP + Phosphatidylglycerol (ditetradec-7-enoyl, n-C14:1) + Diphosphate in the cytosol. 2-acyl-glycerophospho-glycerol acyltransferase (n-C14:1), encoded by WP_083099765.1.
- 2-octadec-11-enoyl-sn-glycerol 3-phosphate + H2O → Glycerol 3-phosphate + 2 H+ + Octadecenoate (n-C18:1) in the cytosol. Lysophospholipase L2 (2-acylglycerophosphotidate, n-C18:1), no gene assigned.
- 2-Acyl-sn-glycero-3-phosphoethanolamine (n-C18:1) + ATP + Octadecenoate (n-C18:1) → AMP + Phosphatidylethanolamine (dioctadec-11-enoyl, n-C18:1) + Diphosphate in the cytosol. 2-acyl-glycerophospho-ethanolamine acyltransferase (n-C18:1), encoded by WP_083099765.1.
- 2-Acyl-sn-glycero-3-phosphoglycerol (n-C18:1) + ATP + Octadecenoate (n-C18:1) → AMP + Phosphatidylglycerol (dioctadec-11-enoyl, n-C18:1) + Diphosphate in the cytosol. 2-acyl-glycerophospho-glycerol acyltransferase (n-C18:1), encoded by WP_083099765.1.
- 2-Acyl-sn-glycero-3-phosphoethanolamine (n-C16:0) + H2O → Sn-Glycero-3-phosphoethanolamine + H+ + Hexadecanoate (n-C16:0) in the cytosol. Lysophospholipase L2 (2-acylglycerophosphoethanolamine, n-C16:0) (EC 3.1.1.5), encoded by WP_083097621.1.
- Sn-Glycero-3-phosphoethanolamine + H2O → Ethanolamine + Glycerol 3-phosphate + H+ in the cytosol. Glycerophosphodiester phosphodiesterase (Glycerophosphoethanolamine) (EC 3.1.4.46), encoded by WP_083095509.1 or WP_083100274.1.
- 2-Acyl-sn-glycero-3-phosphoethanolamine (n-C16:0) + ATP + Hexadecanoate (n-C16:0) → AMP + Phosphatidylethanolamine (dihexadecanoyl, n-C16:0) + Diphosphate in the cytosol. 2-acyl-glycerophospho-ethanolamine acyltransferase (n-C16:0) (EC 2.3.1.40), encoded by WP_083099765.1.
- 2-Acyl-sn-glycero-3-phosphoglycerol (n-C16:0) + ATP + Hexadecanoate (n-C16:0) → AMP + Phosphatidylglycerol (dihexadecanoyl, n-C16:0) + Diphosphate in the cytosol. 2-acyl-glycerophospho-glycerol acyltransferase (n-C16:0), encoded by WP_083099765.1.
- 2-Acyl-sn-glycero-3-phosphoethanolamine (n-C18:0) + H2O → Sn-Glycero-3-phosphoethanolamine + H+ + Octadecanoate (n-C18:0) in the cytosol. Lysophospholipase L2 (2-acylglycerophosphoethanolamine, n-C18:0) (EC 3.1.1.5), encoded by WP_083097621.1.
- 2-Acyl-sn-glycero-3-phosphoethanolamine (n-C18:0) + ATP + Octadecanoate (n-C18:0) → AMP + Phosphatidylethanolamine (dioctadecanoyl, n-C18:0) + Diphosphate in the cytosol. 2-acyl-glycerophospho-ethanolamine acyltransferase (n-C18:0) (EC 2.3.1.40), encoded by WP_083099765.1.
- 2-Acyl-sn-glycero-3-phosphoglycerol (n-C18:0) + ATP + Octadecanoate (n-C18:0) → AMP + Phosphatidylglycerol (dioctadecanoyl, n-C18:0) + Diphosphate in the cytosol. 2-acyl-glycerophospho-glycerol acyltransferase (n-C18:0), encoded by WP_083099765.1.
- 2-Acyl-sn-glycero-3-phosphoglycerol (n-C14:0) + H2O → Glycerophosphoglycerol + H+ + Tetradecanoate (n-C14:0) in the cytosol. Lysophospholipase L2 (2-acylglycerophosphoglycerol, n-C14:0), no gene assigned.
- Glycerophosphoglycerol + H2O → Glycerol + Glycerol 3-phosphate + H+ in the cytosol. Glycerophosphodiester phosphodiesterase (Glycerophosphoglycerol) (EC 3.1.4.46), encoded by WP_083095509.1.
- 2-Acyl-sn-glycero-3-phosphoethanolamine (n-C14:0) + ATP + Tetradecanoate (n-C14:0) → AMP + Phosphatidylethanolamine (ditetradecanoyl, n-C14:0) + Diphosphate in the cytosol. 2-acyl-glycerophospho-ethanolamine acyltransferase (n-C14:0), encoded by WP_083099765.1.
- 2-Acyl-sn-glycero-3-phosphoglycerol (n-C16:0) + H2O → Glycerophosphoglycerol + H+ + Hexadecanoate (n-C16:0) in the cytosol. Lysophospholipase L2 (2-acylglycerophosphoglycerol, n-C16:0), no gene assigned.
- 2-Acyl-sn-glycero-3-phosphoglycerol (n-C16:1) + H2O → Glycerophosphoglycerol + H+ + Hexadecenoate (n-C16:1) in the cytosol. Lysophospholipase L2 (2-acylglycerophosphoglycerol, n-C16:1), no gene assigned.
- 2-Acyl-sn-glycero-3-phosphoethanolamine (n-C16:1) + ATP + Hexadecenoate (n-C16:1) → AMP + Phosphatidylethanolamine (dihexadec-9enoyl, n-C16:1) + Diphosphate in the cytosol. 2-acyl-glycerophospho-ethanolamine acyltransferase (n-C16:1), encoded by WP_083099765.1.
- H2O + 1,2-ditetradecanoyl-sn-glycerol 3-phosphate → 1,2-Diacyl-sn-glycerol (ditetradecanoyl, n-C14:0) + Phosphate in the periplasm. Phosphatidate phosphatase (periplasmic, n-C14:0), no gene assigned.
- H2O + 1,2-dihexadecanoyl-sn-glycerol 3-phosphate → 1,2-Diacyl-sn-glycerol (dihexadecanoyl, n-C16:0) + Phosphate in the periplasm. Phosphatidate phosphatase (periplasmic, n-C16:0) (EC 3.1.3.4), no gene assigned.
- H2O + 1,2-dihexadec-9-enoyl-sn-glycerol 3-phosphate → 1,2-Diacyl-sn-glycerol (dihexadec-9-enoyl, n-C16:1) + Phosphate in the periplasm. Phosphatidate phosphatase (periplasmic, n-C16:1), no gene assigned.
- H2O + 1,2-dioctadecanoyl-sn-glycerol 3-phosphate → 1,2-Diacyl-sn-glycerol (dioctadecanoyl, n-C18:0) + Phosphate in the periplasm. Phosphatidate phosphatase (periplasmic, n-C18:0), no gene assigned.
- H2O + Phosphatidylglycerophosphate (dihexadecanoyl, n-C16:0) → Phosphatidylglycerol (dihexadecanoyl, n-C16:0) + Phosphate in the periplasm. Phosphatidylglycerol phosphate phosphatase (periplasm, n-C16:0) (EC 3.1.3.27), no gene assigned.
- H2O + Phosphatidylglycerol (dihexadecanoyl, n-C16:0) → 2-Acyl-sn-glycero-3-phosphoglycerol (n-C16:0) + H+ + Hexadecanoate (n-C16:0) in the periplasm. Phospholipase A1 (phosphatidylglycerol, n-C16:0) (periplasm), no gene assigned.
- H2O + 1,2-didodecanoyl-sn-glycerol 3-phosphate → 2-dodecanoyl-sn-glycerol 3-phosphate + Dodecanoate (n-C12:0) in the periplasm. Phospholipase A1 (phosphatidate, n-C12:0) (periplasm) (EC 3.1.1.32), no gene assigned.
- H2O + 1,2-ditetradec-7-enoyl-sn-glycerol 3-phosphate → 2-tetradec-7-enoyl-sn-glycerol 3-phosphate + Tetradecenoate (n-C14:1) in the periplasm. Phospholipase A1 (phosphatidate, n-C14:1) (periplasm) (EC 3.1.1.32), no gene assigned.
- H2O + 1,2-dioctadec-11-enoyl-sn-glycerol 3-phosphate → 2-octadec-11-enoyl-sn-glycerol 3-phosphate + Octadecenoate (n-C18:1) in the periplasm. Phospholipase A1 (phosphatidate, n-C18:1) (periplasm), no gene assigned.
- H2O + Phosphatidylethanolamine (didodecanoyl, n-C12:0) → 2-Acyl-sn-glycero-3-phosphoethanolamine (n-C12:0) + Dodecanoate (n-C12:0) + H+ in the periplasm. Phospholipase A1 (phosphatidylethanolamine, n-C12:0) (periplasm), no gene assigned.
- H2O + Phosphatidylethanolamine (ditetradecanoyl, n-C14:0) → 2-Acyl-sn-glycero-3-phosphoethanolamine (n-C14:0) + H+ + Tetradecanoate (n-C14:0) in the periplasm. Phospholipase A1 (phosphatidylethanolamine, n-C14:0) (periplasm), no gene assigned.
- H2O + Phosphatidylethanolamine (ditetradec-7-enoyl, n-C14:1) → 2-Acyl-sn-glycero-3-phosphoethanolamine (n-C14:1) + H+ + Tetradecenoate (n-C14:1) in the periplasm. Phospholipase A1 (phosphatidylethanolamine, n-C14:1) (periplasm), no gene assigned.
- H2O + Phosphatidylethanolamine (dihexadecanoyl, n-C16:0) → 2-Acyl-sn-glycero-3-phosphoethanolamine (n-C16:0) + H+ + Hexadecanoate (n-C16:0) in the periplasm. Phospholipase A1 (phosphatidylethanolamine, n-C16:0) (periplasm) (EC 3.1.1.32), no gene assigned.
- H2O + Phosphatidylethanolamine (dihexadec-9enoyl, n-C16:1) → 2-Acyl-sn-glycero-3-phosphoethanolamine (n-C16:1) + H+ + Hexadecenoate (n-C16:1) in the periplasm. Phospholipase A1 (phosphatidylethanolamine, n-C16:1) (periplasm), no gene assigned.
- H2O + Phosphatidylethanolamine (dioctadecanoyl, n-C18:0) → 2-Acyl-sn-glycero-3-phosphoethanolamine (n-C18:0) + H+ + Octadecanoate (n-C18:0) in the periplasm. Phospholipase A1 (phosphatidylethanolamine, n-C18:0) (periplasm) (EC 3.1.1.32), no gene assigned.
- H2O + Phosphatidylethanolamine (dioctadec-11-enoyl, n-C18:1) → 2-Acyl-sn-glycero-3-phosphoethanolamine (n-C18:1) + H+ + Octadecenoate (n-C18:1) in the periplasm. Phospholipase A1 (phosphatidylethanolamine, n-C18:1) (periplasm), no gene assigned.
- H2O + Phosphatidylglycerol (didodecanoyl, n-C12:0) → 2-Acyl-sn-glycero-3-phosphoglycerol (n-C12:0) + Dodecanoate (n-C12:0) + H+ in the periplasm. Phospholipase A1 (phosphatidylglycerol, n-C12:0) (periplasm), no gene assigned.
- H2O + Phosphatidylglycerol (ditetradecanoyl, n-C14:0) → 2-Acyl-sn-glycero-3-phosphoglycerol (n-C14:0) + H+ + Tetradecanoate (n-C14:0) in the periplasm. Phospholipase A1 (phosphatidylglycerol, n-C14:0) (periplasm), no gene assigned.
- H2O + Phosphatidylglycerol (ditetradec-7-enoyl, n-C14:1) → 2-Acyl-sn-glycero-3-phosphoglycerol (n-C14:1) + H+ + Tetradecenoate (n-C14:1) in the periplasm. Phospholipase A1 (phosphatidylglycerol, n-C14:1) (periplasm), no gene assigned.
- H2O + Phosphatidylglycerol (dihexadec-9-enoyl, n-C16:1) → 2-Acyl-sn-glycero-3-phosphoglycerol (n-C16:1) + H+ + Hexadecenoate (n-C16:1) in the periplasm. Phospholipase A1 (phosphatidylglycerol, n-C16:1) (periplasm), no gene assigned.
- H2O + Phosphatidylglycerol (dioctadecanoyl, n-C18:0) → 2-Acyl-sn-glycero-3-phosphoglycerol (n-C18:0) + H+ + Octadecanoate (n-C18:0) in the periplasm. Phospholipase A1 (phosphatidylglycerol, n-C18:0) (periplasm), no gene assigned.
- H2O + Phosphatidylglycerol (dioctadec-11-enoyl, n-C18:1) → 2-Acyl-sn-glycero-3-phosphoglycerol (n-C18:1) + H+ + Octadecenoate (n-C18:1) in the periplasm. Phospholipase A1 (phosphatidylglycerol, n-C18:1) (periplasm), no gene assigned.
- H2O + Cdp diacylglycerol (C16:0, C19:0) → CMP + 2 H+ + 1,2-sn-glycerol 3-phosphate in the cytosol. CDP-Diacylglycerol pyrophostatase (C16:0, C19:0), no gene assigned.
- CTP + H+ + 1,2-sn-glycerol 3-phosphate → Diphosphate + Cdp diacylglycerol (C16:0, C19:0) in the cytosol. CDP-diacylglycerol synthetase (C16:0, C19:0), encoded by WP_083098225.1.
- H2O + Cdp diacylglycerol (C19:0, C19:0) → CMP + 2 H+ + 1,2-sn-glycerol 3-phosphate in the cytosol. CDAPPA190, no gene assigned.
- CTP + H+ + 1,2-sn-glycerol 3-phosphate → Diphosphate + Cdp diacylglycerol (C19:0, C19:0) in the cytosol. DASYN190190, encoded by WP_083098225.1.

Subsystem: Glycerophospholipid metabolism